Organism: Allorhizobium ampelinum S4, genome GCF_000016285.1 (Alphaproteobacteria); 17 of 23 orthologous groups of one pathway present.

- AroG2, 3-deoxy-D-arabino-heptulosonate 7-phosphate (DAHP) synthase (COG3200; EC 2.5.1.54): AVI_RS08150 (WP_041696542.1, 458 aa)
- AroB, 3-dehydroquinate synthetase (COG0337; EC 4.2.3.4): AVI_RS16015 (WP_015917340.1, 381 aa)
- AroQ, 3-dehydroquinate dehydratase (COG0757; EC 4.2.1.10): AVI_RS07005 (WP_015915708.1, 145 aa), AVI_RS19310 (WP_012653816.1, 147 aa)
- AroE, Shikimate 5-dehydrogenase (COG0169; EC 1.1.1.25): AVI_RS00030 (WP_012654501.1, 286 aa), AVI_RS19315 (WP_012653817.1, 289 aa)
- AroK, Shikimate kinase (COG0703; EC 2.7.1.71): AVI_RS16020 (WP_041698238.1, 193 aa)
- AroA, 5-enolpyruvylshikimate-3-phosphate synthase (COG0128; EC 2.5.1.19): AVI_RS03805 (WP_015915093.1, 423 aa)
- AroC, Chorismate synthase (COG0082; EC 4.2.3.5): AVI_RS04055 (WP_015915143.1, 364 aa)
- PheA, Chorismate mutase (COG1605; EC 5.4.99.5): AVI_RS16620 (WP_041698265.1, 106 aa)
- PheA2, Prephenate dehydratase (COG0077; EC 4.2.1.51): AVI_RS00490 (WP_041696053.1, 284 aa)
- TyrA, Prephenate dehydrogenase (COG0287; EC 1.3.1.12): AVI_RS15940 (WP_015917325.1, 311 aa)
- TrpE, Anthranilate/para-aminobenzoate synthases component I (COG0147): AVI_RS12845 (WP_015916754.1, 729 aa), AVI_RS14610 (WP_015917074.1, 411 aa)
- PabA, Anthranilate/para-aminobenzoate synthase component II (glutamine amidotransferase) (COG0512): AVI_RS12845 (WP_015916754.1, 729 aa)
- TrpD, Anthranilate phosphoribosyltransferase glycosyltransferase domain (COG0547; EC 2.4.2.18): AVI_RS10095 (WP_015916262.1, 340 aa)
- TrpF, Phosphoribosylanthranilate isomerase (COG0135; EC 5.3.1.24): AVI_RS00100 (WP_012654515.1, 224 aa)
- TrpC, Indole-3-glycerol phosphate synthase (COG0134; EC 4.1.1.48): AVI_RS10100 (WP_015916263.1, 271 aa)
- TrpA, Tryptophan synthase alpha chain (COG0159; EC 4.2.1.20): AVI_RS00110 (WP_012654517.1, 279 aa)
- TrpB, Tryptophan synthase beta chain (COG0133; EC 4.2.1.20): AVI_RS00105 (WP_012654516.1, 406 aa)
Not found in this genome: AroGA (COG2876), AroG1 (COG0722), AroD (COG0710), AroK2 (COG1685), AroH (COG4401), TrpB2 (COG1350)

Pathway or system: Aromatic amino acid biosynthesis.
